Adenosylcobalamin biosynthesis in Photorhabdus aegyptia

Class: Cofactor biosynthesis. Proteins placed by automatic annotation (unreviewed entries).

Sub-pathway: cob(II)yrinate a,c-diamide from sirohydrochlorin (anaerobic route)
Step 6 of 10: cobalt-precorrin-5B (C(1))-methyltransferase (EC 2.1.1.195). Genes: cbiD (BA1DRAFT_01423, A0A022PK94)
  Co-precorrin-5B + S-adenosyl-L-methionine = Co-precorrin-6A + S-adenosyl-L-homocysteine [RHEA:26285]
Step 10 of 10: cobyrinate a,c-diamide synthase (glutamine-hydrolyzing) (EC 6.3.5.11). Genes: cbiA (BA1DRAFT_01426, A0A022PKS0)
  cob(II)yrinate + 2 L-glutamine + 2 ATP + 2 H2O = cob(II)yrinate a,c diamide + 2 L-glutamate + 2 ADP + 2 phosphate + 2 H(+) [RHEA:26289]

Sub-pathway: adenosylcobalamin from cob(II)yrinate a,c-diamide
Step 2 of 7: corrinoid adenosyltransferase (EC 2.5.1.17). Genes: BA1DRAFT_01393 (A0A022PK77)
  2 cob(II)yrinate a,c diamide + reduced [electron-transfer flavoprotein] + 2 ATP = 2 adenosylcob(III)yrinate a,c-diamide + 2 triphosphate + oxidized [electron-transfer flavoprotein] + 3 H(+) [RHEA:11528]
  2 cob(II)alamin + reduced [electron-transfer flavoprotein] + 2 ATP = 2 adenosylcob(III)alamin + 2 triphosphate + oxidized [electron-transfer flavoprotein] + 3 H(+) [RHEA:28671]
Step 5 of 7: adenosylcobinamide-phosphate guanylyltransferase (EC 2.7.7.62); adenosylcobinamide kinase (EC 2.7.1.156). Genes: BA1DRAFT_01413 (A0A022PK87)
  adenosylcob(III)inamide phosphate + GTP + H(+) = adenosylcob(III)inamide-GDP + diphosphate [RHEA:22712]
  adenosylcob(III)inamide + GTP = adenosylcob(III)inamide phosphate + GDP + H(+) [RHEA:15765]
  adenosylcob(III)inamide + ATP = adenosylcob(III)inamide phosphate + ADP + H(+) [RHEA:15769]
Step 7 of 7: adenosylcobinamide-GDP ribazoletransferase (EC 2.7.8.26). Genes: cobS (BA1DRAFT_01412, A0A022PNR2)
  alpha-ribazole 5'-phosphate + adenosylcob(III)inamide-GDP = adenosylcob(III)alamin 5'-phosphate + GMP + H(+) [RHEA:23560]
  alpha-ribazole + adenosylcob(III)inamide-GDP = adenosylcob(III)alamin + GMP + H(+) [RHEA:16049]

Sub-pathway: precorrin-2 from uroporphyrinogen III
Step 1 of 1: uroporphyrinogen-III C-methyltransferase (EC 2.1.1.107); precorrin-2 dehydrogenase (EC 1.3.1.76); sirohydrochlorin ferrochelatase (EC 4.99.1.4). Genes: cysG (BA1DRAFT_01815, A0A022PL49)
  uroporphyrinogen III + 2 S-adenosyl-L-methionine = precorrin-2 + 2 S-adenosyl-L-homocysteine + H(+) [RHEA:32459]
  precorrin-2 + NAD(+) = sirohydrochlorin + NADH + 2 H(+) [RHEA:15613]
  siroheme + 2 H(+) = sirohydrochlorin + Fe(2+) [RHEA:24360]

Not placed at a step:
Member: threonine-phosphate decarboxylase (EC 4.1.1.81). Genes: BA1DRAFT_01396 (A0A022PKN2)
  O-phospho-L-threonine + H(+) = (R)-1-aminopropan-2-yl phosphate + CO2 [RHEA:11492]
Other members. Genes: cobQ (BA1DRAFT_01414, A0A022PIW1), BA1DRAFT_01424 (A0A022PIX1), BA1DRAFT_01418 (A0A022PK91), BA1DRAFT_01421 (A0A022PKQ5), BA1DRAFT_01415 (A0A022PM87), BA1DRAFT_01420 (A0A022PM90), cobD (BA1DRAFT_01425, A0A022PM94), BA1DRAFT_01417 (A0A022PNR6), BA1DRAFT_01422 (A0A022PNS1)
